Pentose phosphate pathway in Victivallis vadensis DSM 14823
Subsystem of AGORA2 Victivallis vadensis DSM 14823, a genome-scale metabolic model of Victivallis vadensis DSM 14823, version 2.01. It holds 19 reactions and 18 genes.

1. Deoxyribokinase, EC 2.7.1.15
   ATP + 2-deoxy-D-ribose => 2-deoxy-D-ribose 5-phosphate(2-) + ADP + H+  (cytosol)
   Genes: Victivallis_vadensis_DSM_14823__.RAST.CDS.1775 or Victivallis_vadensis_DSM_14823__.RAST.CDS.3953 or Victivallis_vadensis_DSM_14823__.RAST.CDS.3543

2. 2-Deoxy-D-ribose-5-phosphate acetaldehyde-lyase, EC 4.1.2.4
   2-deoxy-D-ribose 5-phosphate(2-) <=> Acetaldehyde + Glyceraldehyde 3-phosphate  (cytosol)
   Genes: Victivallis_vadensis_DSM_14823__.RAST.CDS.3865

3. 2-dehydro-3-deoxy-D-gluconate-6-phosphate, EC 4.1.2.14
   2-Dehydro-3-deoxy-D-gluconate 6-phosphate <=> Glyceraldehyde 3-phosphate + Pyruvate  (cytosol)
   Genes: Victivallis_vadensis_DSM_14823__.RAST.CDS.1319 and Victivallis_vadensis_DSM_14823__.RAST.CDS.1319

4. Transketolase, EC 2.2.1.1
   alpha-D-Ribose 5-phosphate + D-xylulose 5-phosphate(2-) <=> Glyceraldehyde 3-phosphate + Sedoheptulose 7-phosphate  (cytosol)
   Genes: Victivallis_vadensis_DSM_14823__.RAST.CDS.573

5. Transketolase, EC 2.2.1.1
   D-Erythrose 4-phosphate + D-xylulose 5-phosphate(2-) <=> D-Fructose 6-phosphate + Glyceraldehyde 3-phosphate  (cytosol)
   Genes: Victivallis_vadensis_DSM_14823__.RAST.CDS.573

6. Sedoheptulose 1,7-bisphosphate D-glyceraldehyde-3-phosphate-lyase, EC 4.1.2.13
   Sedoheptulose 1,7-bisphosphate <=> Dihydroxyacetone phosphate + D-Erythrose 4-phosphate  (cytosol)
   Genes: Victivallis_vadensis_DSM_14823__.RAST.CDS.903 or Victivallis_vadensis_DSM_14823__.RAST.CDS.261

7. beta-D-Glucose-6-phosphateNADP+ 1-oxoreductase, EC 1.1.1.49
   beta-D-glucose 6-phosphate + NADP+ <=> 6-phospho-D-glucono-1,5-lactone + H+ + NADPH  (cytosol)
   Genes: Victivallis_vadensis_DSM_14823__.RAST.CDS.2330

8. 6-Phosphogluconolactonase, EC 3.1.1.31
   6-phospho-D-glucono-1,5-lactone + H2O => 6-Phospho-D-gluconate + H+  (cytosol)
   Genes: Victivallis_vadensis_DSM_14823__.RAST.CDS.2322

9. Phosphogluconate Dehydrogenase, EC 1.1.1.351, 1.1.1.44
   6-Phospho-D-gluconate + NADP+ => CO2 + NADPH + D-ribulose 5-phosphate(2-)  (cytosol)
   Genes: Victivallis_vadensis_DSM_14823__.RAST.CDS.4301

10. Ribulose 5-Phosphate 3-Epimerase, EC 5.1.3.1
   D-ribulose 5-phosphate(2-) <=> D-xylulose 5-phosphate(2-)  (cytosol)
   Genes: Victivallis_vadensis_DSM_14823__.RAST.CDS.3205

11. phosphogluconate dehydrogenase, NAD-dependent
   6-Phospho-D-gluconate + NAD+ => CO2 + NADH + D-ribulose 5-phosphate(2-)  (cytosol)
   Genes: Victivallis_vadensis_DSM_14823__.RAST.CDS.4301

12. glucose 6-phosphate dehydrogenase
   D-Glucose 6-phosphate + NADP+ => 6-phospho-D-glucono-1,5-lactone + H+ + NADPH  (cytosol)
   Genes: Victivallis_vadensis_DSM_14823__.RAST.CDS.2330

13. Gluconate dehydratase, EC 4.2.1.39
   D-gluconate => 2-Dehydro-3-deoxy-D-gluconate + H2O  (cytosol)
   Genes: Victivallis_vadensis_DSM_14823__.RAST.CDS.575 or Victivallis_vadensis_DSM_14823__.RAST.CDS.3821

14. gluconokinase, EC 2.7.1.12
   ATP + D-gluconate => 6-Phospho-D-gluconate + ADP + H+  (cytosol)
   Genes: Victivallis_vadensis_DSM_14823__.RAST.CDS.26

15. Ribokinase, EC 2.7.1.15
   ATP + D-ribose => ADP + H+ + alpha-D-Ribose 5-phosphate  (cytosol)
   Genes: Victivallis_vadensis_DSM_14823__.RAST.CDS.1775 or Victivallis_vadensis_DSM_14823__.RAST.CDS.3543 or Victivallis_vadensis_DSM_14823__.RAST.CDS.3953

16. Phosphoribosylpyrophosphate Synthetase, EC 2.7.6.1
   ATP + alpha-D-Ribose 5-phosphate <=> AMP + H+ + 5-Phospho-alpha-D-ribose 1-diphosphate  (cytosol)
   Genes: Victivallis_vadensis_DSM_14823__.RAST.CDS.1682

17. D-Ribulokinase, EC 2.7.1.47
   ATP + D-ribulose => ADP + H+ + D-ribulose 5-phosphate(2-)  (cytosol)
   Genes: Victivallis_vadensis_DSM_14823__.RAST.CDS.1229

18. L-ribulokinase (L-ribulose), EC 2.7.1.16
   ATP + L-Ribulose => ADP + H+ + L-Ribulose 5-phosphate  (cytosol)
   Genes: Victivallis_vadensis_DSM_14823__.RAST.CDS.1229

19. Xylulokinase, EC 2.7.1.17
   ATP + D-xylulose => ADP + H+ + D-xylulose 5-phosphate(2-)  (cytosol)
   Genes: Victivallis_vadensis_DSM_14823__.RAST.CDS.2463